EMBL GEMs Isoptericola dokdonensis DS 3: Transport, Outer Membrane
Organism: Isoptericola dokdonensis DS 3
9 reactions and 1 gene.
The model file names no subsystems; reactions are grouped by the subsystem or pathway that their identifiers have in BiGG, VMH, KEGG or MetaCyc, so a group may be only a fragment of its pathway.

- Adenosine [extracellular space] <=> Adenosine [periplasm]. Adenosine transport via diffusion (extracellular to periplasm), no gene assigned.
- Arsenate [extracellular space] <=> Arsenate [periplasm]. Arsenate transporter (extracellular to periplasm), no gene assigned.
- Deoxyadenosine [extracellular space] <=> Deoxyadenosine [periplasm]. Deoxyadenosine transport via diffusion (extracellular to periplasm), no gene assigned.
- Deoxycytidine [extracellular space] <=> Deoxycytidine [periplasm]. Deoxycytidine transport via diffusion (extracellular to periplasm), no gene assigned.
- 4-Hydroxyphenylacetate [extracellular space] <=> 4-Hydroxyphenylacetate [periplasm]. 4-hydroxyphenylacetate transport via diffusion (extracellular to periplasm), encoded by WP_083972763.1.
- Protoheme [periplasm] => Protoheme [extracellular space]. Protoheme transport irreversible out via diffusion (periplasm to extracellular), no gene assigned.
- H+ [periplasm] + Salmochelin-S4-Fe-III [extracellular space] => H+ [cytosol] + Salmochelin-S4-Fe-III [periplasm]. Salmochelin S4 Fe III transport via ton system extracellular, no gene assigned.
- Tetradecenoate (n-C14:1) [extracellular space] => Tetradecenoate (n-C14:1) [periplasm]. Tetradecenoate transport via facilitated irreversible diffusion (extracellular to periplasm), no gene assigned.
- Uridine [extracellular space] <=> Uridine [periplasm]. Uridine transport via diffusion (extracellular to periplasm), no gene assigned.